Organism: Lolium perenne
Source: MapMan bin assignment (PLAZA 5.0)

Component RPT1 (2):
V3.Lp_chr6_0G17900, V3.Lp_chr7_0.1G1664

Component RPT2 (1):
V3.Lp_chr2_0G512

Component RPT3 (2):
V3.Lp_chr1_0G13180, V3.Lp_chr6_0G8314

Component RPT4 (3):
V3.Lp_chr6_0G6388, V3.Lp_chr7_0.1G10182, V3.Lp_chr7_0.1G12394

Component RPT5 (1):
V3.Lp_chr6_0G19002

Component RPT6 (2):
V3.Lp_chr7_0.1G8916 V3.Lp_chr6_0G6634

MapMan bin: Protein homeostasis > ubiquitin-proteasome system > 26S proteasome > 19S regulatory particle > ATPase components
Identifier: 19.2.5.2.1
Parent bin: Protein homeostasis > ubiquitin-proteasome system > 26S proteasome > 19S regulatory particle
Child terms with annotated genes: Protein homeostasis > ubiquitin-proteasome system > 26S proteasome > 19S regulatory particle > ATPase components > regulatory component RPT1 (2); Protein homeostasis > ubiquitin-proteasome system > 26S proteasome > 19S regulatory particle > ATPase components > regulatory component RPT2 (1); Protein homeostasis > ubiquitin-proteasome system > 26S proteasome > 19S regulatory particle > ATPase components > regulatory component RPT3 (2); Protein homeostasis > ubiquitin-proteasome system > 26S proteasome > 19S regulatory particle > ATPase components > regulatory component RPT4 (3); Protein homeostasis > ubiquitin-proteasome system > 26S proteasome > 19S regulatory particle > ATPase components > regulatory component RPT5 (1); Protein homeostasis > ubiquitin-proteasome system > 26S proteasome > 19S regulatory particle > ATPase components > regulatory component RPT6 (2)
